# Cytoskeleton organisation > microtubular network > microtubule Tubulin heterodimer formation > Augmin gamma-Tubulin Ring Complex recruiting complex > component AUG3

Organism: Aquilegia oxysepala
Source: MapMan bin assignment (PLAZA 5.0)

Genes assigned to this bin (1):
- Aqoxy7G02924

Identifier: 20.1.2.2.3
Parent bin: Cytoskeleton organisation > microtubular network > microtubule Tubulin heterodimer formation > Augmin gamma-Tubulin Ring Complex recruiting complex
